Organism: Kingdonia uniflora. Proteins placed by automatic annotation (unreviewed entries).

Sub-pathway: UMP from uridine
Step 1 of 1: uridine/cytidine kinase (EC 2.7.1.48). Genes: GIB67_030959 (A0A7J7L3J9), GIB67_001076 (A0A7J7MG03)
  cytidine + ATP = CMP + ADP + H(+) [RHEA:24674]
  uridine + ATP = UMP + ADP + H(+) [RHEA:16825]

Not placed at a step:
Other members. Genes: GIB67_009317 (A0A7J7N3F4), GIB67_032641 (A0A7J7PA06)

Pathway: UMP biosynthesis via salvage pathway (pyrimidine metabolism) in Kingdonia uniflora.
